MapMan bin: Protein modification > acetylation > NatB N-terminal acetylase complex > catalytic component NAA20
Species: Oropetium thomaeum
Database: MapMan bin assignment (PLAZA 5.0)
Identifier: 18.2.2.1
Parent bin: Protein modification > acetylation > NatB N-terminal acetylase complex

Genes assigned to this bin (1):
- Ot_Chr4_g08103
